Fatty acid synthesis in Ferrimicrobium acidiphilum DSM 19497
Subsystem of EMBL GEMs Ferrimicrobium acidiphilum DSM 19497, a genome-scale metabolic model of Ferrimicrobium acidiphilum DSM 19497. It holds 4 reactions and 2 genes.
The model file names no subsystems; reactions are grouped by the subsystem or pathway that their identifiers have in BiGG, VMH, KEGG or MetaCyc, so a group may be only a fragment of its pathway.

1. Fatty acid biosynthesis (n-C20:0)
   3 H+ + Malonyl-[acyl-carrier protein] + 2 NADPH + Octadecanoyl-ACP (n-C18:0ACP) -> Acyl carrier protein + CO2 + H2O + 2 NADP+ + Eicosanoyl-ACP (n-C20:0)  (cytosol)

2. B-ketoacyl synthetase (octadecanoate), EC 2.3.1.41
   Acetyl-CoA + 23 H+ + 8 Malonyl-CoA + 16 NADPH -> 8 CO2 + 9 CoA + 7 H2O + 16 NADP+ + Octadecanoate (n-C18:0)  (cytosol)
   Genes: FEAC_RS10880 and FEAC_RS10895

3. B-ketoacyl synthetase (n-C18:1)
   Acetyl-CoA + 22 H+ + 8 Malonyl-CoA + 15 NADPH -> 8 CO2 + 9 CoA + 7 H2O + 15 NADP+ + Octadecenoate (n-C18:1)  (cytosol)
   Genes: FEAC_RS10880 and FEAC_RS10895

4. B-ketoacyl synthetase (n-C16:1)
   Acetyl-CoA + 19 H+ + 7 Malonyl-CoA + 13 NADPH -> 7 CO2 + 8 CoA + 6 H2O + Hexadecenoate (n-C16:1) + 13 NADP+  (cytosol)
   Genes: FEAC_RS10880 and FEAC_RS10895